Pathway: Naphthalene degradation - Rhodophyticola sp. CCM32
KEGG pathway boo00626
Organism: Rhodophyticola sp. CCM32 (Prokaryotes > Bacteria > Alphaproteobacteria > Rhodophyticola)
Derived from the reference map by orthology, which does not show that the pathway is active here.
Class: Metabolism > Xenobiotics biodegradation and metabolism

Reactions:
* Naphthalene => cis-1,2-Dihydronaphthalene-1,2-diol. Naphthalene + Oxygen + NADH + H+ <=> cis-1,2-Dihydronaphthalene-1,2-diol + NAD+ (R02968, EC 1.14.12.12). Catalysed by naphthalene 1,2-dioxygenase ferredoxin component: E2K80_05850.
* Salicylate => 2,5-Dihydroxybenzoate. Salicylate + NADH + Oxygen + H+ <=> 2,5-Dihydroxybenzoate + NAD+ + H2O (R07709, EC 1.14.13.172). Catalysed by naphthalene 1,2-dioxygenase ferredoxin component: E2K80_05850.
* Salicylate => 2,5-Dihydroxybenzoate. Salicylate + NADPH + Oxygen + H+ <=> 2,5-Dihydroxybenzoate + NADP+ + H2O (R07710, EC 1.14.13.172). Catalysed by naphthalene 1,2-dioxygenase ferredoxin component: E2K80_05850.
* 1-Methylnaphthalene => cis-1,2-Dihydroxy-1,2-dihydro-8-methylnaphthalene. 1-Methylnaphthalene + Oxygen + NADH + H+ <=> cis-1,2-Dihydroxy-1,2-dihydro-8-methylnaphthalene + NAD+ (R06909, EC 1.14.12.12). Catalysed by naphthalene 1,2-dioxygenase ferredoxin component: E2K80_05850.
* 1-Hydroxymethylnaphthalene => 1-Naphthaldehyde. 1-Hydroxymethylnaphthalene + NAD+ <=> 1-Naphthaldehyde + NADH + H+ (R06917, EC 1.1.1.1). Catalysed by S-(hydroxymethyl)glutathione dehydrogenase / alcohol dehydrogenase: E2K80_05875, E2K80_16180.
* (2-Naphthyl)methanol => 2-Naphthaldehyde. (2-Naphthyl)methanol + NAD+ <=> 2-Naphthaldehyde + NADH + H+ (R06927, EC 1.1.1.1). Catalysed by S-(hydroxymethyl)glutathione dehydrogenase / alcohol dehydrogenase: E2K80_05875, E2K80_16180.
* (2-Naphthyl)methanol => cis-1,2-Dihydroxy-1,2-dihydro-7-hydroxymethylnaphthalene. (2-Naphthyl)methanol + Oxygen + NADH + H+ <=> cis-1,2-Dihydroxy-1,2-dihydro-7-hydroxymethylnaphthalene + NAD+ (R06930, EC 1.14.12.12). Catalysed by naphthalene 1,2-dioxygenase ferredoxin component: E2K80_05850.
* 2-Methylnaphthalene => cis-1,2-Dihydroxy-1,2-dihydro-7-methylnaphthalene. 2-Methylnaphthalene + Oxygen + NADH + H+ <=> cis-1,2-Dihydroxy-1,2-dihydro-7-methylnaphthalene + NAD+ (R06937, EC 1.14.12.12). Catalysed by naphthalene 1,2-dioxygenase ferredoxin component: E2K80_05850.
